# Citrate cycle (TCA cycle) - Cellulomonas iranensis
KEGG pathway cira00020
Organism: Cellulomonas iranensis (Prokaryotes > Bacteria > Actinomycetota > Cellulomonas)
Projected from a reference pathway through KEGG orthologs, so not all of it need apply to this organism.
Class: Metabolism > Carbohydrate metabolism

Citrate cycle (TCA cycle, Krebs cycle) (module M00009, complete in this genome)
1. Acetyl-CoA + Oxaloacetate <=> Citrate. Citrate + CoA <=> Acetyl-CoA + H2O + Oxaloacetate (R00351, EC 2.3.3.1). Catalysed by citrate synthase: LFM56_13410.
2. Citrate <=> Isocitrate. Citrate <=> cis-Aconitate + H2O (R01325, EC 4.2.1.3). Catalysed by aconitate hydratase A / 2-methylisocitrate dehydratase: acnA (LFM56_09740). Then: Isocitrate <=> cis-Aconitate + H2O (R01900, EC 4.2.1.3). Catalysed by aconitate hydratase A / 2-methylisocitrate dehydratase: acnA. Alternatively: Citrate <=> Isocitrate (R01324, EC 4.2.1.3). Catalysed by aconitate hydratase A / 2-methylisocitrate dehydratase: acnA.
3. Isocitrate => 2-Oxoglutarate. Isocitrate + NADP+ <=> Oxalosuccinate + NADPH + H+ (R01899, EC 1.1.1.42). Catalysed by isocitrate dehydrogenase: LFM56_05380. Then: Oxalosuccinate <=> 2-Oxoglutarate + CO2 (R00268, EC 1.1.1.42). Catalysed by isocitrate dehydrogenase: LFM56_05380. Alternatively: Isocitrate + NADP+ <=> 2-Oxoglutarate + CO2 + NADPH + H+ (R00267, EC 1.1.1.42). Catalysed by isocitrate dehydrogenase: LFM56_05380.
4. 2-Oxoglutarate + Enzyme N6-(lipoyl)lysine => [Dihydrolipoyllysine-residue succinyltransferase] S-succinyldihydrolipoyllysine. 2-Oxoglutarate + Thiamin diphosphate <=> 3-Carboxy-1-hydroxypropyl-ThPP + CO2 (R00621, EC 1.2.4.2). Catalysed by multifunctional 2-oxoglutarate metabolism enzyme: LFM56_12125. Then: 3-Carboxy-1-hydroxypropyl-ThPP + Enzyme N6-(lipoyl)lysine <=> [Dihydrolipoyllysine-residue succinyltransferase] S-succinyldihydrolipoyllysine + Thiamin diphosphate (R03316, EC 1.2.4.2). Catalysed by multifunctional 2-oxoglutarate metabolism enzyme: LFM56_12125. Alternatively: 2-Oxoglutarate + Enzyme N6-(lipoyl)lysine <=> [Dihydrolipoyllysine-residue succinyltransferase] S-succinyldihydrolipoyllysine + CO2 (R01700, EC 1.2.4.2). Catalysed by multifunctional 2-oxoglutarate metabolism enzyme: LFM56_12125.
5. [Dihydrolipoyllysine-residue succinyltransferase] S-succinyldihydrolipoyllysine <=> Succinyl-CoA + Enzyme N6-(dihydrolipoyl)lysine. Succinyl-CoA + Enzyme N6-(dihydrolipoyl)lysine <=> CoA + [Dihydrolipoyllysine-residue succinyltransferase] S-succinyldihydrolipoyllysine (R02570, EC 2.3.1.61). Catalysed by multifunctional 2-oxoglutarate metabolism enzyme: LFM56_12125.
6. Enzyme N6-(dihydrolipoyl)lysine <=> Enzyme N6-(lipoyl)lysine. Enzyme N6-(dihydrolipoyl)lysine + NAD+ <=> Enzyme N6-(lipoyl)lysine + NADH + H+ (R07618, EC 1.8.1.4). Catalysed by dihydrolipoyl dehydrogenase: lpdA (LFM56_07470).
7. Succinyl-CoA <=> Succinate. ATP + Succinate + CoA <=> ADP + Orthophosphate + Succinyl-CoA (R00405, EC 6.2.1.5). Catalysed by succinyl-CoA synthetase alpha subunit: sucD (LFM56_05340); succinyl-CoA synthetase beta subunit: sucC (LFM56_05335).
8. Succinate <=> Fumarate. Quinone + Succinate <=> Hydroquinone + Fumarate (R02164, EC 1.3.5.1). Catalysed by succinate dehydrogenase flavoprotein subunit: LFM56_08580, sdhA (LFM56_13320); succinate dehydrogenase iron-sulfur subunit: LFM56_08585, LFM56_13325; succinate dehydrogenase cytochrome b subunit: LFM56_08575, sdhC (LFM56_13310); succinate dehydrogenase membrane anchor subunit: LFM56_13315.
9. Fumarate <=> (S)-Malate. (S)-Malate <=> Fumarate + H2O (R01082, EC 4.2.1.2). Catalysed by fumarate hydratase, class II: LFM56_13565.
10. (S)-Malate => Oxaloacetate. (S)-Malate + NAD+ <=> Oxaloacetate + NADH + H+ (R00342, EC 1.1.1.37). Catalysed by malate dehydrogenase: LFM56_05385, LFM56_17820. Alternatively: (S)-Malate + Quinone <=> Oxaloacetate + Hydroquinone (R00361, EC 1.1.5.4). Catalysed by malate dehydrogenase (quinone): mqo (LFM56_08645).

Pyruvate oxidation, pyruvate => acetyl-CoA (module M00307, complete in this genome)
1. Pyruvate + Thiamin diphosphate => 2-(alpha-Hydroxyethyl)thiamine diphosphate. Pyruvate + Thiamin diphosphate <=> 2-(alpha-Hydroxyethyl)thiamine diphosphate + CO2 (R00014, EC 1.2.4.1). Catalysed by pyruvate dehydrogenase E1 component: aceE (LFM56_07295).
2. 2-(alpha-Hydroxyethyl)thiamine diphosphate + Enzyme N6-(lipoyl)lysine <=> [Dihydrolipoyllysine-residue acetyltransferase] S-acetyldihydrolipoyllysine + Thiamin diphosphate (R03270, EC 1.2.4.1). Catalysed by pyruvate dehydrogenase E1 component: aceE.
3. [Dihydrolipoyllysine-residue acetyltransferase] S-acetyldihydrolipoyllysine <=> Acetyl-CoA + Enzyme N6-(dihydrolipoyl)lysine. Acetyl-CoA + Enzyme N6-(dihydrolipoyl)lysine <=> CoA + [Dihydrolipoyllysine-residue acetyltransferase] S-acetyldihydrolipoyllysine (R02569, EC 2.3.1.12). Catalysed by pyruvate dehydrogenase E2 component (dihydrolipoyllysine-residue acetyltransferase): sucB (LFM56_07465).
* Alternative to steps 1-3: Pyruvate => Acetyl-CoA. Pyruvate + CoA + NAD+ <=> Acetyl-CoA + CO2 + NADH + H+ (R00209, EC 1.2.1.104). Catalysed by pyruvate dehydrogenase E1 component: aceE; dihydrolipoyl dehydrogenase: lpdA; pyruvate dehydrogenase E2 component (dihydrolipoyllysine-residue acetyltransferase): sucB.
4. Enzyme N6-(dihydrolipoyl)lysine <=> Enzyme N6-(lipoyl)lysine. Reaction R07618 (lpdA), as in step 6 of module M00009.

Modules complete in this genome
* Citrate cycle, first carbon oxidation, oxaloacetate => 2-oxoglutarate (M00010)
* Citrate cycle, second carbon oxidation, 2-oxoglutarate => oxaloacetate (M00011)
* Citrate cycle (TCA cycle, Krebs cycle) (M00009)
* Pyruvate oxidation, pyruvate => acetyl-CoA (M00307)
